Organism: Rhizobium aethiopicum. Proteins placed by automatic annotation (unreviewed entries).

Sub-pathway: alpha-ribazole from 5,6-dimethylbenzimidazole
Step 1 of 2: nicotinate-nucleotide--dimethylbenzimidazole phosphoribosyltransferase (EC 2.4.2.21). Genes: cobT (GGD53_003648, A0A7W6MK93)
  5,6-dimethylbenzimidazole + nicotinate beta-D-ribonucleotide = alpha-ribazole 5'-phosphate + nicotinate + H(+) [RHEA:11196]

Pathway: alpha-ribazole biosynthesis (nucleoside biosynthesis) in Rhizobium aethiopicum.
